Glycolysis / Gluconeogenesis in Croceibacter atlanticus HTCC2559
Subsystem of EMBL GEMs Croceibacter atlanticus HTCC2559, a genome-scale metabolic model of Croceibacter atlanticus HTCC2559. It holds 20 reactions and 23 genes.
The model file names no subsystems; reactions are grouped by the subsystem or pathway that their identifiers have in BiGG, VMH, KEGG or MetaCyc, so a group may be only a fragment of its pathway.

- Ethanol + Nicotinamide adenine dinucleotide phosphate <=> Acetaldehyde + H+ + Nicotinamide adenine dinucleotide phosphate - reduced in the cytosol. Alcohol dehydrogenase (ethanol, NADP) (EC 1.1.1.1, 1.1.1.184, 1.1.1.2), encoded by CA2559_RS09940 or CA2559_RS11155.
- D-Glycerate 2-phosphate <=> H2O + Phosphoenolpyruvate in the cytosol. Enolase (EC 4.2.1.11), encoded by eno.
- ADP + H+ + Phosphoenolpyruvate => ATP + Pyruvate in the cytosol. Pyruvate kinase (EC 2.7.1.40), encoded by pyk or fabF.
- Coenzyme A + Nicotinamide adenine dinucleotide + Pyruvate => Acetyl-CoA + CO2 + Nicotinamide adenine dinucleotide - reduced in the cytosol. Pyruvate dehydrogenase (EC 2.3.1.12), encoded by CA2559_RS05480 and pdhA and lpdA and CA2559_RS13090.
- ATP + H2O + Pyruvate => AMP + 2 H+ + Phosphoenolpyruvate + Phosphate in the cytosol. Phosphoenolpyruvate synthase (EC 2.7.9.2), encoded by CA2559_RS09225.
- Nicotinamide adenine dinucleotide + Dihydrolipolprotein => H+ + Nicotinamide adenine dinucleotide - reduced + Lipoylprotein in the cytosol. Glycine-cleavage complex (EC 1.8.1.4), encoded by lpdA.
- ATP + D-Glucose => ADP + D-Glucose 6-phosphate + H+ in the cytosol. Hexokinase (D-glucose:ATP) (EC 2.7.1.2), no gene assigned.
- D-Glucose 6-phosphate <=> D-Fructose 6-phosphate in the cytosol. Glucose-6-phosphate isomerase (EC 5.3.1.9), encoded by pgi.
- ATP + D-Fructose 6-phosphate => ADP + D-Fructose 1,6-bisphosphate + H+ in the cytosol. Phosphofructokinase (EC 2.7.1.11), encoded by pfkA.
- D-Fructose 1,6-bisphosphate <=> Dihydroxyacetone phosphate + Glyceraldehyde 3-phosphate in the cytosol. Fructose-bisphosphate aldolase (EC 4.1.2.13), encoded by fbaA.
- Dihydroxyacetone phosphate <=> Glyceraldehyde 3-phosphate in the cytosol. Triose-phosphate isomerase (EC 5.3.1.1), encoded by tpiA or CA2559_RS03325.
- Glyceraldehyde 3-phosphate + Nicotinamide adenine dinucleotide + Phosphate <=> 3-Phospho-D-glyceroyl phosphate + H+ + Nicotinamide adenine dinucleotide - reduced in the cytosol. Glyceraldehyde-3-phosphate dehydrogenase (EC 1.2.1.59), encoded by gap or gap or CA2559_RS12615.
- 3-Phospho-D-glyceroyl phosphate + H+ + Nicotinamide adenine dinucleotide phosphate - reduced => Glyceraldehyde 3-phosphate + Nicotinamide adenine dinucleotide phosphate + Phosphate in the cytosol. Glyceraldehyde-3-phosphate dehydrogenase (NAD(P)+) (phosphorylating) (EC 1.2.1.59), encoded by gap.
- 3-Phospho-D-glycerate + ATP <=> 3-Phospho-D-glyceroyl phosphate + ADP in the cytosol. Phosphoglycerate kinase (EC 2.7.2.3), encoded by CA2559_RS03325.
- D-Fructose 1,6-bisphosphate + H2O => D-Fructose 6-phosphate + Phosphate in the cytosol. Fructose-bisphosphatase (EC 3.1.3.11), encoded by fbp.
- GTP + Oxaloacetate => CO2 + GDP + Phosphoenolpyruvate in the cytosol. PEPCK re (EC 4.1.1.32), encoded by pckA.
- D-Glycerate 2-phosphate <=> 3-Phospho-D-glycerate in the cytosol. Phosphoglycerate mutase (EC 5.4.2.12), encoded by CA2559_RS08860 or gpmI.
- Glycogen + Phosphate => D-Glucose 1-phosphate in the cytosol. Glycogen phosphorylase, no gene assigned.
- ATP + D-Glucose 1-phosphate + H+ => ADPglucose + Diphosphate in the cytosol. Glucose-1-phosphate adenylyltransferase (EC 2.7.7.27), no gene assigned.
- ADPglucose => ADP + Glycogen + H+ in the cytosol. Glycogen synthase (ADPGlc) (EC 2.4.1.21), encoded by bshA or CA2559_RS01445.

Genes: CA2559_RS09940, CA2559_RS11155, eno, fbaA, fbp, gap, CA2559_RS12615, lpdA, bshA, CA2559_RS01445, CA2559_RS05480, pdhA, CA2559_RS13090, pckA, pfkA, pgi, CA2559_RS03325, CA2559_RS08860, gpmI, CA2559_RS09225, pyk, fabF, tpiA